Pathway: Novobiocin biosynthesis - Pannonibacter phragmitetus
KEGG pathway pphr00401
Organism: Pannonibacter phragmitetus (Prokaryotes > Bacteria > Alphaproteobacteria > Pannonibacter)
Genes are placed on KEGG's reference pathway by orthology. The organism may not use every step.
Class: Metabolism > Biosynthesis of other secondary metabolites

Reactions:
  L-Tyrosine <=> 3-(4-Hydroxyphenyl)pyruvate. L-Tyrosine + 2-Oxoglutarate <=> 3-(4-Hydroxyphenyl)pyruvate + L-Glutamate (R00734, EC 2.6.1.1, 2.6.1.9). Catalysed by aspartate aminotransferase: APZ00_13740; histidinol-phosphate aminotransferase: APZ00_07440.
  Prephenate => 3-(4-Hydroxyphenyl)pyruvate. Prephenate + NAD+ <=> 3-(4-Hydroxyphenyl)pyruvate + CO2 + NADH + H+ (R01728, EC 1.3.1.12). Catalysed by cyclohexadieny/prephenate dehydrogenase: APZ00_07435.
